Organism: Cucumis sativus
Source: MapMan bin assignment (MapMan store resource 536)

Genes assigned to this bin (4):
csav3_3g025020 csav3_4g028170 csav3_1g012800 csav3_6g034330

MapMan bin: Protein modification > cysteine disulfide formation > endoplasmic reticulum > protein disulfide isomerase (PDI-L)
Identifier: 18.12.1.4
Parent bin: Protein modification > cysteine disulfide formation > endoplasmic reticulum
